D-gluconate degradation in Candida dubliniensis CD36

Class: Carbohydrate acid metabolism. Proteins placed by automatic annotation (unreviewed entries).

Member: gluconokinase (EC 2.7.1.12). Genes: Cd36_18990 (B9WBA9)
  D-gluconate + ATP = 6-phospho-D-gluconate + ADP + H(+) [RHEA:19433]
